Organism: Triticum turgidum
Source: MapMan bin assignment (PLAZA 5.0)

Genes assigned to this bin (1):
- TRITD1Bv1G117680

MapMan bin: DNA damage response > nucleotide excision repair (NER) > XPF-ERCC1 DNA repair endonuclease complex > scaffolding component ERCC1
Identifier: 14.6.4.2
Parent bin: DNA damage response > nucleotide excision repair (NER) > XPF-ERCC1 DNA repair endonuclease complex
